Organism: Kwoniella mangroviensis CBS 10435. Proteins placed by automatic annotation (unreviewed entries).

Sub-pathway: isopentenyl diphosphate from (R)-mevalonate
Step 1 of 3: mevalonate kinase (EC 2.7.1.36). Genes: L486_02379 (A0A1B9IVZ9)
  (R)-mevalonate + ATP = (R)-5-phosphomevalonate + ADP + H(+) [RHEA:17065]
Step 2 of 3: phosphomevalonate kinase (EC 2.7.4.2). Genes: L486_07746 (A0A1B9IGS9)
  (R)-5-phosphomevalonate + ATP = (R)-5-diphosphomevalonate + ADP [RHEA:16341]
Step 3 of 3: diphosphomevalonate decarboxylase (EC 4.1.1.33). Genes: L486_02028 (A0A1B9J3L6)
  (R)-5-diphosphomevalonate + ATP = isopentenyl diphosphate + ADP + CO2 + phosphate [RHEA:23732]

Pathway: isopentenyl diphosphate biosynthesis via mevalonate pathway (isoprenoid biosynthesis) in Kwoniella mangroviensis CBS 10435.
